EMBL GEMs Syntrophaceticus schinkii Sp3: Valine, leucine, and isoleucine metabolism
Organism: Syntrophaceticus schinkii Sp3
16 reactions and 12 genes.
The model file names no subsystems; reactions are grouped by the subsystem or pathway that their identifiers have in BiGG, VMH, KEGG or MetaCyc, so a group may be only a fragment of its pathway.

1. 2-aceto-2-hydroxybutanoate synthase, EC 2.2.1.6
   2-Oxobutanoate + H+ + Pyruvate => (S)-2-Aceto-2-hydroxybutanoate + CO2  (cytosol)
   Genes: (WP_044664249.1 and WP_044664994.1) or (WP_044664993.1 and WP_044664994.1)

2. Ketol-acid reductoisomerase (2-Acetolactate), EC 1.1.1.86
   (S)-2-Aceto-2-hydroxybutanoate + H+ + NADPH <=> (R)-2,3-Dihydroxy-3-methylpentanoate + NADP+  (cytosol)
   Genes: WP_044665812.1

3. Dihydroxy-acid dehydratase (2,3-dihydroxy-3-methylpentanoate), EC 4.2.1.9
   (R)-2,3-Dihydroxy-3-methylpentanoate => (S)-3-Methyl-2-oxopentanoate + H2O  (cytosol)
   Genes: WP_044664995.1

4. Isoleucine transaminase, EC 2.6.1.42
   2-Oxoglutarate + L-Isoleucine <=> (S)-3-Methyl-2-oxopentanoate + L-Glutamate  (cytosol)
   Genes: WP_044664996.1

5. Leucine transaminase, EC 2.6.1.67
   2-Oxoglutarate + L-Leucine <=> 4-Methyl-2-oxopentanoate + L-Glutamate  (cytosol)
   Genes: WP_044664996.1

6. L leucine dehydrogenase, EC 1.4.1.9
   H2O + L-Leucine + NAD+ <=> 4-Methyl-2-oxopentanoate + H+ + NADH + Ammonium  (cytosol)
   Genes: WP_044665374.1

7. Valine transaminase, EC 2.6.1.6
   2-Oxoglutarate + L-Valine <=> 3-Methyl-2-oxobutanoate + L-Glutamate  (cytosol)
   Genes: WP_044664996.1

8. 2-isopropylmalate synthase, EC 2.3.3.13
   3-Methyl-2-oxobutanoate + Acetyl-CoA + H2O => 3-Carboxy-3-hydroxy-4-methylpentanoate + CoA + H+  (cytosol)
   Genes: WP_044664992.1

9. 2-isopropylmalate hydratase, EC 4.2.1.33
   2-Isopropylmaleate + H2O <=> 3-Carboxy-3-hydroxy-4-methylpentanoate  (cytosol)
   Genes: (WP_044664990.1 and WP_044664991.1) or (WP_044665386.1 and WP_044665387.1)

10. Valine dehydrogenase, EC 1.4.1.23, 1.4.1.9
   H2O + NAD+ + L-Valine <=> 3-Methyl-2-oxobutanoate + H+ + NADH + Ammonium  (cytosol)
   Genes: WP_044665374.1

11. Acetolactate synthase, EC 2.2.1.6
   H+ + 2 Pyruvate => (S)-2-Acetolactate + CO2  (cytosol)
   Genes: (WP_044664249.1 and WP_044664994.1) or (WP_044664993.1 and WP_044664994.1)

12. Ketol-acid reductoisomerase (2,3-dihydroxy-3-methylbutanoate), EC 1.1.1.86
   (R)-2,3-Dihydroxy-3-methylbutanoate + NADP+ <=> (S)-2-Acetolactate + H+ + NADPH  (cytosol)
   Genes: WP_044665812.1

13. Dihydroxy-acid dehydratase (2,3-dihydroxy-3-methylbutanoate), EC 4.2.1.9
   (R)-2,3-Dihydroxy-3-methylbutanoate => 3-Methyl-2-oxobutanoate + H2O  (cytosol)
   Genes: WP_044664995.1

14. 3-isopropylmalate dehydrogenase, EC 1.1.1.85
   3-Carboxy-2-hydroxy-4-methylpentanoate + NAD+ => 3-Carboxy-4-methyl-2-oxopentanoate + H+ + NADH  (cytosol)

15. 2-Oxo-4-methyl-3-carboxypentanoate decarboxylation, EC 1.1.1.85
   3-Carboxy-4-methyl-2-oxopentanoate + H+ => 4-Methyl-2-oxopentanoate + CO2  (cytosol)
   Genes: none (spontaneous)

16. 3-isopropylmalate dehydratase, EC 4.2.1.33
   3-Carboxy-2-hydroxy-4-methylpentanoate <=> 2-Isopropylmaleate + H2O  (cytosol)
   Genes: (WP_044664990.1 and WP_044664991.1) or (WP_044665386.1 and WP_044665387.1)